AGORA2 Streptococcus sp I G2: Tetrahydrobiopterin metabolism
Organism: Streptococcus sp I G2
3 reactions and 2 genes.

1. 6, 7-Dihydropteridine Reductase, EC 1.5.1.34
   6,7-dihydrobiopterin + H+ + NADH => NAD+ + 5,6,7,8-tetrahydrobiopterin  (cytosol)
   Genes: 1156431.4.peg.357
   MetaNetX MNXR97436

2. GTP Cyclohydrolase I, EC 3.5.4.16
   GTP + H2O => 7,8-dihydroneopterin 3-triphosphate(4-) + Formate + H+  (cytosol)
   Genes: 1156431.4.peg.1613
   Rhea 17476; KEGG R00424; MetaNetX MNXR100453

3. NADPH:6, 7-Dihydropteridine Oxidoreductase Ec:1.5.1.34
   6,7-dihydrobiopterin + H+ + NADPH => NADP+ + 5,6,7,8-tetrahydrobiopterin  (cytosol)
   Genes: 1156431.4.peg.357
   MetaNetX MNXR105334